Spermidine biosynthesis in Vreelandella songnenensis

Class: Amine and polyamine biosynthesis. Proteins placed by automatic annotation (unreviewed entries).

Sub-pathway: spermidine from putrescine
Step 1 of 1: spermidine synthase (EC 2.5.1.16). Genes: speE (B0H98_104257, A0A2T0V451)
  S-adenosyl 3-(methylsulfanyl)propylamine + putrescine = S-methyl-5'-thioadenosine + spermidine + H(+) [RHEA:12721]
